MapMan bin: Lipid metabolism > glycerolipid metabolism > phosphatidylethanolamine biosynthesis > mitochondrial phosphatidylserine decarboxylation pathway
Species: Lotus japonicus
Database: MapMan bin assignment (MapMan store resource 543)
Identifier: 5.2.4.3
Parent bin: Lipid metabolism > glycerolipid metabolism > phosphatidylethanolamine biosynthesis
Child terms with annotated genes: Lipid metabolism > glycerolipid metabolism > phosphatidylethanolamine biosynthesis > mitochondrial phosphatidylserine decarboxylation pathway > phosphatidylserine-transfer-dependent route (1); Lipid metabolism > glycerolipid metabolism > phosphatidylethanolamine biosynthesis > mitochondrial phosphatidylserine decarboxylation pathway > membrane juxtaposition-dependent route (2); Lipid metabolism > glycerolipid metabolism > phosphatidylethanolamine biosynthesis > mitochondrial phosphatidylserine decarboxylation pathway > phosphatidylserine decarboxylase (1)

Lipid metabolism > glycerolipid metabolism > phosphatidylethanolamine biosynthesis > mitochondrial phosphatidylserine decarboxylation pathway > phosphatidylserine-transfer-dependent route (1):
- lotjagi3g1v0288700

Lipid metabolism > glycerolipid metabolism > phosphatidylethanolamine biosynthesis > mitochondrial phosphatidylserine decarboxylation pathway > membrane juxtaposition-dependent route (2):
- lotjagi1g1v0053000
- lotjagi4g1v0401000

Lipid metabolism > glycerolipid metabolism > phosphatidylethanolamine biosynthesis > mitochondrial phosphatidylserine decarboxylation pathway > phosphatidylserine decarboxylase (1):
lotjagi2g1v0421700
